Cornified envelope formation - Carassius gibelio (silver crucian carp)
KEGG pathway cgib04382
Organism: Carassius gibelio (silver crucian carp) (Eukaryotes > Animals > Fishes > Cypriniformes)
Projected from a reference pathway through KEGG orthologs, so not all of it need apply to this organism.
Class: Organismal Systems > Development and regeneration

Interactions and regulation (reference wiring, genes placed by orthology):
  Ultra-long-chain omega-hydroxy fatty acid binds the complex of krt8 group (krt8, krt5, 127942848 [KRT2], 127944581 [KRT2], 127945046 [KRT2], 127959249 [KRT2], 127959914 [KRT2], 127988151 [KRT2], 128015733 [KRT2]) + 127937978 [DSG2].

Genes:
  127938355: serine palmitoyltransferase 2-like [K00654; EC 2.3.1.50]
  sptlc1 (127966831): serine palmitoyltransferase 1 [K00654; EC 2.3.1.50]
  sptlc3 (127969625): serine palmitoyltransferase 3 [K00654; EC 2.3.1.50]
  sptlc2a (127976305): serine palmitoyltransferase 2 [K00654; EC 2.3.1.50]
  127983799: serine palmitoyltransferase 2-like [K00654; EC 2.3.1.50]
  128021442: serine palmitoyltransferase 1-like isoform X1 [K00654; EC 2.3.1.50]
  128026057: serine palmitoyltransferase 3-like [K00654; EC 2.3.1.50]
  128031713: serine palmitoyltransferase 2-like [K00654; EC 2.3.1.50]
  127966256: ceramide glucosyltransferase [K00720; EC 2.4.1.80]
  128021528: ceramide glucosyltransferase-like [K00720; EC 2.4.1.80]
  gba1 (127975518): lysosomal acid glucosylceramidase [K01201; EC 3.2.1.45]
  127946830: furin-1-like [K01349; EC 3.4.21.75]
  127961282: furin-1-like [K01349; EC 3.4.21.75]
  furinb (128014542): furin (paired basic amino acid cleaving enzyme) b [K01349; EC 3.4.21.75]
  128017345: furin-1-like [K01349; EC 3.4.21.75]
  capn1b (127942705): calpain-1 catalytic subunit b [K01367; EC 3.4.22.52]
  capn1 (127961292): calpain-1 catalytic subunit [K01367; EC 3.4.22.52]
  127969903: calpain-1 catalytic subunit-like isoform X1 [K01367; EC 3.4.22.52]
  si:ch211-202f3.3 (127976007): calpain-1 catalytic subunit [K01367; EC 3.4.22.52]
  si:dkeyp-50d11.2 (127986600): calpain-1 catalytic subunit [K01367; EC 3.4.22.52]
  127988335: uncharacterized protein LOC127988335 [K01367; EC 3.4.22.52]
  128017418: calpain-1 catalytic subunit-like isoform X1 [K01367; EC 3.4.22.52]
  128025939: calpain-1 catalytic subunit-like [K01367; EC 3.4.22.52]
  128031603: calpain-1 catalytic subunit-like [K01367; EC 3.4.22.52]
  hal (128014591): histidine ammonia-lyase [K01745; EC 4.3.1.3]
  ppp2r1ba (127958614): protein phosphatase 2, regulatory subunit A, beta a [K03456]
  127994569: serine\/threonine-protein phosphatase 2A 65 kDa regulatory subunit A beta isoform [K03456]
  127942027: serine\/threonine-protein phosphatase 2A 55 kDa regulatory subunit B beta isoform isoform X1 [K04354]
  ppp2r2ca (127948691): protein phosphatase 2, regulatory subunit B, gamma a [K04354]
  127963762: serine\/threonine-protein phosphatase 2A 55 kDa regulatory subunit B alpha isoform-like [K04354]
  127966343: serine\/threonine-protein phosphatase 2A 55 kDa regulatory subunit B alpha isoform [K04354]
  127968986: serine\/threonine-protein phosphatase 2A 55 kDa regulatory subunit B delta isoform-like [K04354]
  127971312: serine\/threonine-protein phosphatase 2A 55 kDa regulatory subunit B beta isoform-like [K04354]
  127971797: serine\/threonine-protein phosphatase 2A 55 kDa regulatory subunit B beta isoform-like isoform X1 [K04354]
  127972775: serine\/threonine-protein phosphatase 2A 55 kDa regulatory subunit B beta isoform-like isoform X1 [K04354]
  127985682: serine\/threonine-protein phosphatase 2A 55 kDa regulatory subunit B beta isoform-like isoform X1 [K04354]
  ppp2r2aa (128018996): serine\/threonine-protein phosphatase 2A 55 kDa regulatory subunit B alpha isoform [K04354]
  128021333: serine\/threonine-protein phosphatase 2A 55 kDa regulatory subunit B alpha isoform-like [K04354]
  128025486: serine\/threonine-protein phosphatase 2A 55 kDa regulatory subunit B delta isoform [K04354]
  128027623: serine\/threonine-protein phosphatase 2A 55 kDa regulatory subunit B beta isoform-like isoform X1 [K04354]
  128027799: serine\/threonine-protein phosphatase 2A 55 kDa regulatory subunit B beta isoform-like [K04354]
  127941767: serine/threonine-protein phosphatase 2A catalytic subunit alpha isoform [K04382; EC 3.1.3.16]
  ppp2cb (127965984): serine/threonine-protein phosphatase 2A catalytic subunit beta isoform [K04382; EC 3.1.3.16]
  127971951: serine/threonine-protein phosphatase 2A catalytic subunit alpha isoform-like [K04382; EC 3.1.3.16]
  ppp2cab (127986230): serine/threonine-protein phosphatase 2A catalytic subunit alpha isoform [K04382; EC 3.1.3.16]
  128021558: serine/threonine-protein phosphatase 2A catalytic subunit beta isoform [K04382; EC 3.1.3.16]
  ppp2caa (128027577): protein phosphatase 2 catalytic subunit alpha a [K04382; EC 3.1.3.16]
  127951064: 3-ketodihydrosphingosine reductase [K04708; EC 1.1.1.102]
  kdsr (128025200): 3-ketodihydrosphingosine reductase [K04708; EC 1.1.1.102]
  127959162: protein-glutamine gamma-glutamyltransferase 5-like [K05622; EC 2.3.2.13]
  tgm8 (127959163): protein-glutamine gamma-glutamyltransferase 2 isoform X1 [K05622; EC 2.3.2.13]
  127965521: glucosylceramide transporter ABCA12-like [K05646]
  abca12 (128020177): uncharacterized protein LOC128020177 isoform X1 [K05646]
  127935408: claudin-4-like [K06087]
  127939072: claudin-20-like [K06087]
  127941446: claudin-14-like [K06087]
  cldn3d (127941702): claudin 3d [K06087]
  127941703: claudin-3-like [K06087]
  127941708: claudin-like protein ZF-A89 [K06087]
  127946170: claudin-9-like [K06087]
  127946175: claudin-11-like [K06087]
  127948735: claudin-3-like [K06087]
  127949254: claudin-4-like [K06087]
  127949272: claudin-9-like [K06087]
  cldng (127949313): claudin-like protein ZF-A9 [K06087]
  cldn1 (127950466): claudin-1 [K06087]
  127950558: claudin-18-like [K06087]
  cldn11a (127951516): claudin-11a [K06087]
  127951630: claudin-4-like [K06087]
  cldnk (127952853): claudin k [K06087]
  127953681: claudin-6-like [K06087]
  127953838: claudin-4-like [K06087]
  cldn26 (127957096): putative claudin-24 [K06087]
  cldn34a (127959169): claudin-34 [K06087]
  127962192: claudin-7-A [K06087]
  127962683: claudin-15-like [K06087]
  127963094: claudin-4-like [K06087]
  cldn10b (127964422): claudin-10 isoform X1 [K06087]
  127966058: claudin-5-like [K06087]
  cldn7b (127966718): claudin-7-B [K06087]
  127966742: claudin-23-like [K06087]
  127967796: claudin-19-like isoform X1 [K06087]
  127968220: claudin-34-like [K06087]
  127968644: putative claudin-24 [K06087]
  127972676: claudin-15-like isoform X1 [K06087]
  127972976: claudin-8-like [K06087]
  cldn8.1 (127972978): claudin-8 [K06087]
  127972981: claudin-8-like [K06087]
  127973111: claudin-4-like isoform X1 [K06087]
  127973117: claudin-9-like [K06087]
  127973119: claudin-4-like [K06087]
  127973120: claudin-3-like [K06087]
  127973121: claudin-4-like [K06087]
  cldn12 (127975495): claudin-12 [K06087]
  127975858: claudin-20 [K06087]
  127979675: claudin-4-like [K06087]
  127983931: claudin-20-like [K06087]
  127985519: claudin-14-like [K06087]
  cldnb (127986388): claudin b [K06087]
  127986389: claudin-3-like isoform X1 [K06087]
  127986391: claudin-4 [K06087]
  cldn29 (127986392): claudin 29 [K06087]
  127986393: claudin-like protein ZF-A89 [K06087]
  cldnd (127986394): claudin-like protein ZF-A89 isoform X1 [K06087]
  cldn28 (127986395): claudin-4 [K06087]
  127986396: uncharacterized protein LOC127986396 [K06087]
  127988055: putative claudin-24 [K06087]
  cldn15b (127989114): claudin-15b [K06087]
  cldn10a (128015358): claudin-10a [K06087]
  128016336: claudin-15-like [K06087]
  128017172: claudin-7-A-like [K06087]
  cldn5a (128019015): claudin 5a [K06087]
  128020759: claudin-5-like [K06087]
  128021232: claudin-7-B-like [K06087]
  128021496: claudin-23-like [K06087]
  128021989: putative claudin-24 [K06087]
  128022085: claudin-19-like isoform X1 [K06087]
  128023412: claudin-18-like [K06087]
  128027005: claudin-19-like isoform X1 [K06087]
  cldn15lb (128028547): claudin 15-like b isoform X1 [K06087]
  128028731: claudin-9-like [K06087]
  128028737: claudin-3-like [K06087]
  128028950: claudin-9-like [K06087]
  128029043: claudin-11-like [K06087]
  128029046: claudin-4-like [K06087]
  128029048: claudin-8-like [K06087]
  128029055: claudin-8-like [K06087]
  128030420: claudin-12-like [K06087]
  oclnb (127958535): occludin b [K06088]
  si:ch73-61d6.3 (127963273): occludin [K06088]
  127966826: occludin-like [K06088]
  128010426: occludin-like [K06088]
  128018885: occludin-like [K06088]
  128020854: occludin-like [K06088]
  127961635: collagen alpha-6(IV) chain-like isoform X1 [K06237]
  127961637: collagen alpha-5(IV) chain-like [K06237]
  127965232: collagen alpha-2(IV) chain-like [K06237]
  127965233: collagen alpha-1(IV) chain-like [K06237]
  col4a4 (127972637): collagen alpha-4(IV) chain isoform X1 [K06237]
  col4a3 (127972640): collagen alpha-5(IV) chain [K06237]
  128017725: collagen alpha-6(IV) chain-like isoform X1 [K06237]
  128017726: collagen alpha-5(IV) chain-like [K06237]
  128019449: collagen alpha-2(IV) chain-like [K06237]
  128019450: collagen alpha-1(IV) chain-like [K06237]
  128028831: collagen alpha-4(IV) chain-like [K06237]
  127944646: laminin, alpha 3/5 [K06240]
  si:ch211-241e1.3 (127950794): laminin, alpha 3/5 [K06240]
  128011066: laminin, alpha 3/5 [K06240]
  128024119: laminin, alpha 3/5 [K06240]
  lamb3 (127987686): laminin, beta 3 [K06244]
  itga6b (127948673): integrin alpha-6b isoform X1 [K06485]
  127965251: integrin alpha-6-like isoform X1 [K06485]
  128015693: integrin alpha-6-like isoform X1 [K06485]
  itga6a (128019613): integrin alpha-6 isoform X1 [K06485]
  itga6l (128027488): integrin alpha-6 [K06485]
  itgb4 (127963272): integrin beta-4 isoform X1 [K06525]
  128018886: integrin beta-4-like [K06525]
  127937978: desmoglein-2-like [K07597]
  col17a1a (128020987): collagen, type XVII, alpha 1a [K07603]
  128026214: collagen alpha-1(XVII) chain-like isoform X1 [K07603]
  127935465: keratin, type I cytoskeletal 13-like [K07604]
  127935467: keratin, type I cytoskeletal 13-like isoform X1 [K07604]
  127935470: keratin, type I cytoskeletal 13-like isoform X1 [K07604]
  127935472: keratin, type I cytoskeletal 13-like [K07604]
  127943071: keratin, type I cytoskeletal 19-like [K07604]
  127944684: keratin, type I cytoskeletal 18 [K07604]
  krt1-c5 (127958295): keratin, type 1, gene c5 [K07604]
  127960255: keratin, type I cytoskeletal 18-like [K07604]
  127966633: keratin, type I cytoskeletal 18-like [K07604]
  127968040: keratin, type I cytoskeletal 19-like [K07604]
  krt95 (127968043): keratin 95 [K07604]
  127968049: keratin, type I cytoskeletal 50 kDa [K07604]
  127968050: keratin, type I cytoskeletal 13-like [K07604]
  127968052: keratin, type I cytoskeletal 19-like isoform X1 [K07604]
  127968054: keratin, type I cytoskeletal 19-like isoform X1 [K07604]
  127968055: keratin, type I cytoskeletal 15-like [K07604]
  krt1-19e (127978532): keratin type 1 c19e isoform X1 [K07604]
  127978533: keratin, type I cytoskeletal 13-like [K07604]
  127978617: keratin, type I cytoskeletal 50 kDa-like [K07604]
  127978913: keratin, type I cytoskeletal 50 kDa-like [K07604]
  127978914: keratin, type I cytoskeletal 13-like isoform X1 [K07604]
  127978915: keratin, type I cytoskeletal 50 kDa-like [K07604]
  127988231: keratin, type I cytoskeletal 19-like isoform X1 [K07604]
  127997189: keratin, type I cytoskeletal 18-like [K07604]
  krt18a.1 (128011823): keratin, type I cytoskeletal 18 [K07604]
  128015734: keratin, type I cytoskeletal 18-like [K07604]
  128021418: keratin, type I cytoskeletal 18-like [K07604]
  128022473: keratin, type I cytoskeletal 13-like [K07604]
  krt15 (128022474): keratin, type I cytoskeletal 15 [K07604]
  krt94 (128022475): keratin 94 [K07604]
  128022478: keratin, type I cytoskeletal 19-like [K07604]
  krt99 (128022480): keratin 99 [K07604]
  krt98 (128022834): keratin 98 [K07604]
  127942848: keratin, type II cytoskeletal cochleal-like [K07605]
  127944581: intermediate filament protein ON3 [K07605]
  127945046: intermediate filament protein ON3-like [K07605]
  127959249: intermediate filament protein ON3-like [K07605]
  127959914: keratin, type II cytoskeletal 8-like [K07605]
  127988151: keratin, type II cytoskeletal 8-like [K07605]
  krt8 (128011342): keratin, type II cytoskeletal 8 [K07605]
  krt5 (128011343): keratin, type II cytoskeletal 5 [K07605]
  128015733: intermediate filament protein ON3-like [K07605]
  pcsk6 (127962068): proprotein convertase subtilisin\/kexin type 6 [K08672; EC 3.4.21.-]
  128017396: proprotein convertase subtilisin\/kexin type 6-like [K08672; EC 3.4.21.-]
  ephx2 (127976311): bifunctional epoxide hydrolase 2 [K08726; EC 3.3.2.10, 3.1.3.76]
  128031809: bifunctional epoxide hydrolase 2-like [K08726; EC 3.3.2.10, 3.1.3.76]
  slc27a1a (127953582): long-chain fatty acid transport protein 1a [K08745; EC 6.2.1.-]
  127966362: long-chain fatty acid transport protein 4-like [K08745; EC 6.2.1.-]
  128021536: long-chain fatty acid transport protein 4-like [K08745; EC 6.2.1.-]
  slc27a1b (128025762): long-chain fatty acid transport protein 1b [K08745; EC 6.2.1.-]
  127935460: junction plakoglobin-like [K10056]
  127968037: junction plakoglobin-like [K10056]
  127971210: junction plakoglobin-like [K10056]
  127979502: junction plakoglobin-like [K10056]
  128022470: junction plakoglobin-like [K10056]
  127951586: elongation of very long chain fatty acids protein 1-like [K10247; EC 2.3.1.199]
  127968576: elongation of very long chain fatty acids protein 1-like [K10247; EC 2.3.1.199]
  elovl1b (128022522): elongation of very long chain fatty acids protein 1b [K10247; EC 2.3.1.199]
  128026748: elongation of very long chain fatty acids protein 1-like [K10247; EC 2.3.1.199]
  127944861: elongation of very long chain fatty acids protein 4-like [K10249; EC 2.3.1.199]
  elovl8b (127963935): ELOVL fatty acid elongase 8b [K10249; EC 2.3.1.199]
  127974904: elongation of very long chain fatty acids protein 4-like [K10249; EC 2.3.1.199]
  elovl4b (128011122): elongation of very long chain fatty acids protein 4b [K10249; EC 2.3.1.199]
  128018803: elongation of very long chain fatty acids protein 4-like isoform X1 [K10249; EC 2.3.1.199]
  elovl8a (128029271): ELOVL fatty acid elongase 8a isoform X1 [K10249; EC 2.3.1.199]
  128031102: elongation of very long chain fatty acids protein 4-like [K10249; EC 2.3.1.199]
  127938481: desmoplakin-like isoform X1 [K10381]
  dspa (127951013): desmoplakin isoform X1 [K10381]
  127984031: desmoplakin-like isoform X1 [K10381]
  128024612: desmoplakin-like isoform X1 [K10381]
  128026717: dystonin-like isoform X1 [K10382]
  128016013: plakophilin-1-like [K10387]
  127935553: plectin-like isoform X1 [K10388]
  127975342: plectin-like isoform X1 [K10388]
  127979082: plectin-like isoform X1 [K10388]
  ppp2r3a (127950944): serine\/threonine-protein phosphatase 2A regulatory subunit B'' subunit alpha isoform X1 [K11583]
  127965011: serine\/threonine-protein phosphatase 2A regulatory subunit B'' subunit beta-like isoform X1 [K11583]
  128019974: serine\/threonine-protein phosphatase 2A regulatory subunit B'' subunit beta-like isoform X1 [K11583]
  128029010: serine\/threonine-protein phosphatase 2A regulatory subunit B'' subunit alpha-like [K11583]
  ppp2r3c (128031753): serine\/threonine-protein phosphatase 2A regulatory subunit B'' subunit gamma [K11583]
  127933169: serine\/threonine-protein phosphatase 2A 56 kDa regulatory subunit gamma isoform isoform X1 [K11584]
  127938421: serine\/threonine-protein phosphatase 2A 56 kDa regulatory subunit alpha isoform-like [K11584]
  127938541: serine\/threonine-protein phosphatase 2A 56 kDa regulatory subunit epsilon isoform-like [K11584]
  127938897: serine\/threonine-protein phosphatase 2A 56 kDa regulatory subunit gamma isoform-like isoform X1 [K11584]
  127961158: serine\/threonine-protein phosphatase 2A 56 kDa regulatory subunit beta isoform-like [K11584]
  ppp2r5d (127969894): serine\/threonine-protein phosphatase 2A 56 kDa regulatory subunit delta isoform [K11584]
  ppp2r5eb (127970284): protein phosphatase 2, regulatory subunit B', epsilon [K11584]
  ppp2r5a (127983606): serine\/threonine-protein phosphatase 2A 56 kDa regulatory subunit alpha isoform [K11584]
  ppp2r5ea (127983919): protein phosphatase 2, regulatory subunit B', epsilon [K11584]
  ppp2r5cb (127984003): protein phosphatase 2, regulatory subunit B', gamma b isoform X1 [K11584]
  128017098: serine\/threonine-protein phosphatase 2A 56 kDa regulatory subunit beta isoform-like [K11584]
  128026000: serine\/threonine-protein phosphatase 2A 56 kDa regulatory subunit epsilon isoform isoform X1 [K11584]
  128026494: serine\/threonine-protein phosphatase 2A 56 kDa regulatory subunit delta isoform [K11584]
  abhd5a (127975037): 1-acylglycerol-3-phosphate O-acyltransferase ABHD5 isoform X1 [K13699; EC 2.3.1.51]
  abhd5b (127979047): 1-acylglycerol-3-phosphate O-acyltransferase ABHD5 [K13699; EC 2.3.1.51]
  127959571: collagen alpha-1(VII) chain-like isoform X1 [K16628]
  gba2 (127961136): non-lysosomal glucosylceramidase [K17108; EC 3.2.1.45]
  128017117: non-lysosomal glucosylceramidase-like isoform X1 [K17108; EC 3.2.1.45]
  127935331: protein S100-A1-like [K17274]
  127975111: protein S100-A1-like [K17274]
  127979702: protein S100-A1-like [K17274]
  128030969: protein S100-A1-like [K17274]
  si:dkey-17e16.9 (127985407): hydroperoxide isomerase ALOXE3 [K18684; EC 4.2.1.152, 5.4.4.7]
  127935295: uncharacterized protein LOC127935295 isoform X1 [K23768]
  128030001: protein S100-A16-like [K23768]
  127933777: ceramide synthase 2-like isoform X1 [K24622; EC 2.3.1.297, 2.3.1.298]
  127962031: ceramide synthase 2-like [K24622; EC 2.3.1.297, 2.3.1.298]
  cers3b (127976940): ceramide synthase 2 isoform X1 [K24622; EC 2.3.1.297, 2.3.1.298]
  128017385: ceramide synthase 2-like isoform X1 [K24622; EC 2.3.1.297, 2.3.1.298]
  127964045: kazrin-A isoform X1 [K28344]
